Galactose metabolism in Pachyramphus minor

Class: Carbohydrate metabolism. Proteins placed by automatic annotation (unreviewed entries).

Member: aldose 1-epimerase (EC 5.1.3.3). Genes: Galm (PACMIN_R06766, A0A7K5CY49)
  alpha-D-glucose = beta-D-glucose [RHEA:10264]
  alpha-D-galactose = beta-D-galactose [RHEA:28675]
Member: UDP-glucose--hexose-1-phosphate uridylyltransferase (EC 2.7.7.12). Genes: Galt (PACMIN_R08814, A0A7K5DQU1)
  alpha-D-galactose 1-phosphate + UDP-alpha-D-glucose = alpha-D-glucose 1-phosphate + UDP-alpha-D-galactose [RHEA:13989]
Member: UDP-glucose 4-epimerase (EC 5.1.3.2); UDP-N-acetylglucosamine 4-epimerase (EC 5.1.3.7). Genes: Gale (PACMIN_R11183, A0A7K5CVU6)
  UDP-alpha-D-glucose = UDP-alpha-D-galactose [RHEA:22168]
  UDP-N-acetyl-alpha-D-glucosamine = UDP-N-acetyl-alpha-D-galactosamine [RHEA:20517]
